Organism: Echinococcus granulosus. Proteins placed by automatic annotation (unreviewed entries).

Sub-pathway: isopentenyl diphosphate from (R)-mevalonate
Step 1 of 3: mevalonate kinase (EC 2.7.1.36). Genes: EGR_05510 (U6J0J2)
  (R)-mevalonate + ATP = (R)-5-phosphomevalonate + ADP + H(+) [RHEA:17065]

Not placed at a step:
Other members. Genes: EGR_01880 (W6V9Q3)

Pathway: isopentenyl diphosphate biosynthesis via mevalonate pathway (isoprenoid biosynthesis) in Echinococcus granulosus.
